Carbohydrates and related molecules in Rhodopseudomonas palustris JSC 3b
Subsystem of EMBL GEMs Rhodopseudomonas palustris JSC 3b, a genome-scale metabolic model of Rhodopseudomonas palustris JSC 3b. It holds 6 reactions and 4 genes.
The model file names no subsystems; reactions are grouped by the subsystem or pathway that their identifiers have in BiGG, VMH, KEGG or MetaCyc, so a group may be only a fragment of its pathway.

- L-Arabinose + H+ + NADPH ⇌ NADP+ + L Arabinitol in the cytosol. Arabinose reductase (EC 1.1.1.2, 1.1.1.21), encoded by WP_080674765.1.
- H2O + Formamide → Formate + Ammonium in the cytosol. FORAMD (EC 3.5.1.49), encoded by WP_027277930.1.
- 2 Glyoxylate + H+ → CO2 + 2 Hydroxy 3 oxopropanoate in the cytosol. Glyoxalate carboligase (EC 4.1.1.47), no gene assigned.
- (R)-Glycerate + NAD+ ⇌ H+ + NADH + 2 Hydroxy 3 oxopropanoate in the cytosol. 2 hydroxy 3 oxopropionate reductase  NAD (EC 1.1.1, 1.1.1.60), encoded by WP_027277813.1.
- ATP + 2-Inosose → ADP + Dihydroxyacetone phosphate + 2 H+ + Malonate semialdehyde in the cytosol. Inositol catabolic reactions  lumped, no gene assigned.
- 2 H2O + Dextrin → 2 D-Glucose in the cytosol. Maltodextrin glucosidase  dextrin, encoded by WP_027279241.1.